Transport, extracellular in Symbiobacterium thermophilum IAM 14863 IAM14863
Subsystem of EMBL GEMs Symbiobacterium thermophilum IAM 14863 IAM14863, a genome-scale metabolic model of Symbiobacterium thermophilum IAM 14863 IAM14863. It holds 30 reactions and 19 genes.
The model file names no subsystems; reactions are grouped by the subsystem or pathway that their identifiers have in BiGG, VMH, KEGG or MetaCyc, so a group may be only a fragment of its pathway.

1. Acetaldehyde reversible transport (ACALDt)
   Acetaldehyde [extracellular space] <=> Acetaldehyde [cytosol]
   Genes: none (spontaneous)

2. 2 oxoglutarate reversible transport via symport (AKGt2r)
   2-Oxoglutarate [extracellular space] + H+ [extracellular space] <=> 2-Oxoglutarate [cytosol] + H+ [cytosol]
   Genes: WP_011196758.1

3. D arabinose reversible transport (ARAB_Dt)
   D Arabinose [extracellular space] <=> D Arabinose [cytosol]

4. Butyrate transport via proton symport, reversible (BUTt2r)
   Butyrate (n-C4:0) [extracellular space] + H+ [extracellular space] <=> Butyrate (n-C4:0) [cytosol] + H+ [cytosol]

5. Lysine/Cadaverine antiporter (CADVt)
   1,5-Diaminopentane [cytosol] + H+ [extracellular space] + L-Lysine [extracellular space] => H+ [cytosol] + L-Lysine [cytosol] + 1,5-Diaminopentane [extracellular space]

6. CO2 transporter via diffusion (CO2t)
   CO2 [extracellular space] <=> CO2 [cytosol]
   Genes: none (spontaneous)

7. Deoxycytidine transport in via proton symport (DCYTt2)
   Deoxycytidine [extracellular space] + H+ [extracellular space] => Deoxycytidine [cytosol] + H+ [cytosol]

8. Deoxyguanosine transport in via proton symport (DGSNt2)
   Deoxyguanosine [extracellular space] + H+ [extracellular space] => Deoxyguanosine [cytosol] + H+ [cytosol]

9. D lactate transport via proton symport (D_LACt2)
   H+ [extracellular space] + D-Lactate [extracellular space] <=> H+ [cytosol] + D-Lactate [cytosol]
   Genes: WP_083765877.1

10. Ethanolamine transport via diffusion  extracellular (ETHAt)
   Ethanolamine [extracellular space] <=> Ethanolamine [cytosol]

11. Fumarate transport via proton symport (3 H) (FUMt2_3)
   Fumarate [extracellular space] + 3 H+ [extracellular space] => Fumarate [cytosol] + 3 H+ [cytosol]
   Genes: WP_011195816.1

12. Glyceraldehyde facilitated diffusion (GLYALDt)
   D-Glyceraldehyde [extracellular space] <=> D-Glyceraldehyde [cytosol]

13. Glycolate transport via proton symport, reversible (GLYCLTt2r)
   Glycolate [extracellular space] + H+ [extracellular space] <=> Glycolate [cytosol] + H+ [cytosol]
   Genes: WP_083765877.1

14. Guanine reversible transport via proton symport (GUAt2r)
   Guanine [extracellular space] + H+ [extracellular space] => Guanine [cytosol] + H+ [cytosol]
   Genes: WP_011196980.1

15. H2O transport via diffusion (H2Ot)
   H2O [extracellular space] <=> H2O [cytosol]
   Genes: none (spontaneous)

16. H2St
   Hydrogen sulfide [extracellular space] <=> Hydrogen sulfide [cytosol]
   Genes: none (spontaneous)

17. Hypoxanthine reversible transport via proton symport (HXANt2r)
   H+ [extracellular space] + Hypoxanthine [extracellular space] => H+ [cytosol] + Hypoxanthine [cytosol]
   Genes: WP_011196980.1

18. Potassium reversible transport  via proton symport (Kt2r)
   H+ [extracellular space] + Potassium [extracellular space] => H+ [cytosol] + Potassium [cytosol]
   Genes: WP_011195226.1 or (WP_011195227.1 and WP_011195228.1)

19. Lactose transport via proton symport (LCTSt)
   H+ [extracellular space] + Lactose [extracellular space] <=> H+ [cytosol] + Lactose [cytosol]

20. L lactate reversible transport via proton symport (L_LACt2r)
   H+ [extracellular space] + L-Lactate [extracellular space] <=> H+ [cytosol] + L-Lactate [cytosol]
   Genes: WP_083765877.1

21. Sodium proton antiporter  HNA is 11 (NAt3_1)
   Sodium [cytosol] + H+ [extracellular space] => H+ [cytosol] + Sodium [extracellular space]
   Genes: WP_011195785.1 or WP_011195786.1 or WP_011195787.1 or WP_011196960.1 or WP_043713813.1 or WP_050742185.1 or WP_050742186.1 or WP_083765881.1

22. Ammonia reversible transport (NH4t)
   Ammonium [extracellular space] <=> Ammonium [cytosol]
   Genes: WP_011194364.1 (can also be spontaneous)

23. NMN permease (NMNP)
   NMN [extracellular space] => NMN [cytosol]

24. O2 transport  diffusion (O2t)
   O2 [extracellular space] <=> O2 [cytosol]
   Genes: none (spontaneous)

25. Phosphate reversible transport via symport (PIt2r)
   H+ [extracellular space] + Phosphate [extracellular space] <=> H+ [cytosol] + Phosphate [cytosol]
   Genes: WP_011194262.1

26. Pantothenate sodium symporter (PNTOt4)
   Sodium [extracellular space] + (R)-Pantothenate [extracellular space] <=> Sodium [cytosol] + (R)-Pantothenate [cytosol]

27. Putrescine/ornithine antiporter (PTRCORNt7)
   Ornithine [cytosol] + Putrescine [extracellular space] <=> Putrescine [cytosol] + Ornithine [extracellular space]

28. Spermidine transport out via proton antiport (SPMDt3)
   Spermidine [cytosol] + H+ [extracellular space] => H+ [cytosol] + Spermidine [extracellular space]
   Genes: WP_011196769.1

29. Succinate transport via proton symport (SUCCt2r)
   H+ [extracellular space] + Succinate [extracellular space] <=> H+ [cytosol] + Succinate [cytosol]
   Genes: WP_011196758.1

30. Uracil transport via facilated diffusion (URAt)
   Uracil [extracellular space] <=> Uracil [cytosol]
   Genes: WP_011194361.1